Thiamine diphosphate biosynthesis in Helicobacter typhlonius

Class: Cofactor biosynthesis. Proteins placed by automatic annotation (unreviewed entries).

Sub-pathway: thiamine phosphate from 4-amino-2-methyl-5-diphosphomethylpyrimidine and 4-methyl-5-(2-phosphoethyl)-thiazole
Step 1 of 1: thiamine phosphate synthase (EC 2.5.1.3). Genes: thiE (LS75_009100, A0A099UC97)
  2-(2-carboxy-4-methylthiazol-5-yl)ethyl phosphate + 4-amino-2-methyl-5-(diphosphooxymethyl)pyrimidine + 2 H(+) = thiamine phosphate + CO2 + diphosphate [RHEA:47848]
  4-methyl-5-(2-phosphooxyethyl)-thiazole + 4-amino-2-methyl-5-(diphosphooxymethyl)pyrimidine + H(+) = thiamine phosphate + diphosphate [RHEA:22328]
  2-[(2R,5Z)-2-carboxy-4-methylthiazol-5(2H)-ylidene]ethyl phosphate + 4-amino-2-methyl-5-(diphosphooxymethyl)pyrimidine + 2 H(+) = thiamine phosphate + CO2 + diphosphate [RHEA:47844]

Not placed at a step:
Member: phosphomethylpyrimidine synthase (EC 4.1.99.17). Genes: thiC (LS75_000735, A0A099UDP5)
  5-amino-1-(5-phospho-beta-D-ribosyl)imidazole + S-adenosyl-L-methionine = 4-amino-2-methyl-5-(phosphooxymethyl)pyrimidine + CO + 5'-deoxyadenosine + formate + L-methionine + 3 H(+) [RHEA:24840]
Member: thiazole synthase (EC 2.8.1.10). Genes: thiG (LS75_008285, A0A099UDZ7)
  [ThiS sulfur-carrier protein]-C-terminal-Gly-aminoethanethioate + 2-iminoacetate + 1-deoxy-D-xylulose 5-phosphate = [ThiS sulfur-carrier protein]-C-terminal Gly-Gly + 2-[(2R,5Z)-2-carboxy-4-methylthiazol-5(2H)-ylidene]ethyl phosphate + 2 H2O + H(+) [RHEA:26297]
Other members. Genes: thiD (LS75_004685, A0A0S4PXJ5)
